# ABC transporters - Aphelocoma coerulescens (scrub jay)
KEGG pathway acoe02010
Organism: Aphelocoma coerulescens (scrub jay) (Eukaryotes > Animals > Birds > Passeriformes)
Derived from the reference map by orthology, which does not show that the pathway is active here.
Only part of this genome's gene assignments is listed here.
Class: Environmental Information Processing > Membrane transport

The ATP-binding cassette (ABC) transporters form one of the largest known protein families, and are widespread in bacteria, archaea, and eukaryotes. They couple ATP hydrolysis to active transport of a wide variety of substrates such as ions, sugars, lipids, sterols, peptides, proteins, and drugs. The structure of a prokaryotic ABC transporter usually consists of three components; typically two integral membrane proteins each having six transmembrane segments, two peripheral proteins that bind and hydrolyze ATP, and a periplasmic (or lipoprotein) substrate-binding protein. Many of the genes for the three components form operons as in fact observed in many bacterial and archaeal genomes. On the other hand, in a typical eukaryotic ABC transporter, the membrane spanning protein and the ATP-binding protein are fused, forming a multi-domain protein with the membrane-spanning domain (MSD) and the nucleotide-binding domain (NBD).

[Genes]
* CFTR (138099561): cystic fibrosis transmembrane conductance regulator [K05031; EC 5.6.1.6]
* ABCC8 (138111313): ATP-binding cassette subfamily C (CFTR/MRP) member 8 [K05032]
* ABCC9 (138104271): ATP-binding cassette subfamily C (CFTR/MRP) member 9 [K05033]
* ABCA7 (138099686): ATP-binding cassette, subfamily A (ABC1), member 1 [K05641]
* ABCA1 (138103746): ATP-binding cassette, subfamily A (ABC1), member 1 [K05641]
* ABCA2 (138119757): ATP-binding cassette, subfamily A (ABC1), member 2 [K05642]
* ABCA3 (138118945): ATP-binding cassette, subfamily A (ABC1), member 3 [K05643]
* ABCA4 (138113868): ATP-binding cassette, subfamily A (ABC1), member 4 [K05644]
* ABCA12 (138113295): ATP-binding cassette, subfamily A (ABC1), member 12 [K05646]
* ABCA13 (138105822): ATP binding cassette, subfamily A (ABC1), member 13 [K05647]
* ABCA5 (138119945): ATP-binding cassette, subfamily A (ABC1), member 5 [K05648]
* 138120018: ATP-binding cassette sub-family A member 10-like isoform X1 [K05651]
* 138102173: ATP-binding cassette, subfamily B (MDR/TAP), member 2 [K05653; EC 7.4.2.14]
* 138102169: ATP-binding cassette, subfamily B (MDR/TAP), member 3 [K05654; EC 7.4.2.14]
* ABCB8 (138106094): ATP-binding cassette, subfamily B (MDR/TAP), member 8 [K05655]
* ABCB10 (138108099): ATP-binding cassette, subfamily B (MDR/TAP), member 10 [K05657]
* ABCB1 (138106324): ATP-binding cassette, subfamily B (MDR/TAP), member 1 [K05658; EC 7.6.2.2]
* ABCB5 (138106463): ATP-binding cassette, subfamily B (MDR/TAP), member 5 [K05660]
* ABCB6 (138113063): ATP-binding cassette, subfamily B (MDR/TAP), member 6 [K05661]
* ABCB7 (138110590): ATP-binding cassette, subfamily B (MDR/TAP), member 7 [K05662]
* ABCB11 (138113002): ATP-binding cassette, subfamily B (MDR/TAP), member 11 [K05664]
* 138118903: ATP-binding cassette, subfamily C (CFTR/MRP), member 1 [K05665; EC 7.6.2.3]
* ABCC2 (138112523): ATP-binding cassette, subfamily C (CFTR/MRP), member 2 [K05666]
* ABCC3 (138119924): ATP-binding cassette, subfamily C (CFTR/MRP), member 3 [K05667]
* ABCC5 (138114482): ATP-binding cassette, subfamily C (CFTR/MRP), member 5 [K05668]
* ABCC6 (138118904): ATP-binding cassette, subfamily C (CFTR/MRP), member 6 [K05669]
* ABCC4 (138107027): ATP-binding cassette, subfamily C (CFTR/MRP), member 4 [K05673]
* ABCC10 (138108021): ATP-binding cassette, subfamily C (CFTR/MRP), member 10 [K05674]
* ABCD2 (138098533): ATP-binding cassette, subfamily D (ALD), member 2 [K05676; EC 7.6.2.4]
* ABCD3 (138113865): ATP-binding cassette, subfamily D (ALD), member 3 [K05677; EC 7.6.2.4]
* ABCD4 (138111685): ATP-binding cassette, subfamily D (ALD), member 4 [K05678; EC 7.6.2.8]
* ABCG1 (138111868): ATP-binding cassette, subfamily G (WHITE), member 1 [K05679]
* ABCG4 (138098313): ATP-binding cassette, subfamily G (WHITE), member 4 [K05680]
* ABCG2 (138109425): ATP-binding cassette, subfamily G (WHITE), member 2 [K05681]
* 138112427: ATP-binding cassette, subfamily G (WHITE), member 2 [K05681]
* ABCG5 (138107890): ATP-binding cassette, subfamily G (WHITE), member 5 (sterolin 1) [K05683]
* ABCG8 (138107889): ATP-binding cassette, subfamily G (WHITE), member 8 (sterolin 2) [K05684]
